Organism: Hyunsoonleella pacifica. Proteins placed by automatic annotation (unreviewed entries).

Member: beta-ketoacyl-[acyl-carrier-protein] synthase III (EC 2.3.1.180). Genes: EYD46_15060 (A0A4Q9FK72), fabH (EYD46_08280, A0A4Q9FQ85)
  malonyl-[ACP] + acetyl-CoA + H(+) = 3-oxobutanoyl-[ACP] + CO2 + CoA [RHEA:12080]
Member: 3-oxoacyl-[acyl-carrier-protein] reductase (EC 1.1.1.100). Genes: fabG (EYD46_05115, A0A4Q9FUB4)
  a (3R)-hydroxyacyl-[ACP] + NADP(+) = a 3-oxoacyl-[ACP] + NADPH + H(+) [RHEA:17397]
Member: beta-ketoacyl-[acyl-carrier-protein] synthase I (EC 2.3.1.41); beta-ketoacyl-[acyl-carrier-protein] synthase II (EC 2.3.1.179). Genes: fabF (EYD46_13915, A0A4Q9FLX0)
  a fatty acyl-[ACP] + malonyl-[ACP] + H(+) = a 3-oxoacyl-[ACP] + holo-[ACP] + CO2 [RHEA:22836]
  (9Z)-hexadecenoyl-[ACP] + malonyl-[ACP] + H(+) = 3-oxo-(11Z)-octadecenoyl-[ACP] + holo-[ACP] + CO2 [RHEA:55040]
Other members. Genes: acpP (EYD46_13910, A0A4Q9FPS7), accB (EYD46_08275, A0A4Q9FQU3)

Pathway: fatty acid biosynthesis (lipid metabolism) in Hyunsoonleella pacifica.
